Metabolic network seed_Seed272561_1 of Chlamydia trachomatis serovar D (strain ATCC VR-885 / DSM 19411 / UW-3/Cx): one group of reactions.

- Sedoheptulose-7-phosphate:D-glyceraldehyde-3-phosphate glycolaldehyde transferase (rxn01200): alpha-D-ribofuranose 5-phosphate + D-xylulose 5-phosphate <=> D-glyceraldehyde 3-phosphate + 2 H(+) + D-sedoheptulose 7-phosphate [cytoplasm]. Genes: peg.767
- D-Fructose 6-phosphate:D-glyceraldehyde-3-phosphate glycolaldehyde transferase (rxn00785): beta-D-fructose 6-phosphate + D-glyceraldehyde 3-phosphate <=> D-xylulose 5-phosphate + D-erythrose 4-phosphate [cytoplasm]. Genes: peg.767
- sedoheptulose-7-phosphate:D-glyceraldehyde-3-phosphate glyceronetransferase (rxn01333): beta-D-fructose 6-phosphate + D-erythrose 4-phosphate <=> D-glyceraldehyde 3-phosphate + D-sedoheptulose 7-phosphate [cytoplasm]. Genes: peg.316
- 1-Deoxy-D-xylulose-5-phosphate pyruvate-lyase (carboxylating) (rxn03909): D-glyceraldehyde 3-phosphate + H(+) + pyruvate => CO2 + 1-deoxy-D-xylulose 5-phosphate [cytoplasm]. Genes: peg.336

Group: Transferases: transferring aldehyde or ketonic groups (EC 2.2)
